Organism: Selaginella moellendorffii
Source: MapMan bin assignment (PLAZA 5.0)

Genes assigned to this bin (6):
SMO089G0005, SMO201G0003, SMO209G0002, SMO200G0147, SMO200G0271, SMO200G0199

MapMan bin: Phytohormone action > ethylene > perception and signal transduction > signal transducer (EIN3/EIL)
Identifier: 11.5.2.8
Parent bin: Phytohormone action > ethylene > perception and signal transduction
